L-histidine biosynthesis in Sebaldella termitidis ATCC 33386

Class: Amino-acid biosynthesis. Proteins placed by automatic annotation (unreviewed entries).

Sub-pathway: L-histidine from 5-phospho-alpha-D-ribose 1-diphosphate
Step 1 of 9: ATP phosphoribosyltransferase (EC 2.4.2.17). Genes: hisG (Sterm_2174, D1AKB2)
  1-(5-phospho-beta-D-ribosyl)-ATP + diphosphate = 5-phospho-alpha-D-ribose 1-diphosphate + ATP [RHEA:18473]
Step 3 of 9: phosphoribosyl-AMP cyclohydrolase (EC 3.5.4.19); phosphoribosyl-ATP diphosphatase (EC 3.6.1.31). Genes: hisI (Sterm_2181, D1AKB9)
  1-(5-phospho-beta-D-ribosyl)-5'-AMP + H2O = 1-(5-phospho-beta-D-ribosyl)-5-[(5-phospho-beta-D-ribosylamino)methylideneamino]imidazole-4-carboxamide [RHEA:20049]
  1-(5-phospho-beta-D-ribosyl)-ATP + H2O = 1-(5-phospho-beta-D-ribosyl)-5'-AMP + diphosphate + H(+) [RHEA:22828]
Step 4 of 9: 1-(5-phosphoribosyl)-5-[(5-phosphoribosylamino)methylideneamino]imidazole-4-carboxamide isomerase (EC 5.3.1.16). Genes: hisA (Sterm_2179, D1AKB7)
  1-(5-phospho-beta-D-ribosyl)-5-[(5-phospho-beta-D-ribosylamino)methylideneamino]imidazole-4-carboxamide = 5-[(5-phospho-1-deoxy-D-ribulos-1-ylimino)methylamino]-1-(5-phospho-beta-D-ribosyl)imidazole-4-carboxamide [RHEA:15469]
Step 5 of 9: imidazole glycerol-phosphate synthase (EC 4.3.2.10). Genes: hisF (Sterm_2180, D1AKB8)
  5-[(5-phospho-1-deoxy-D-ribulos-1-ylimino)methylamino]-1-(5-phospho-beta-D-ribosyl)imidazole-4-carboxamide + L-glutamine = D-erythro-1-(imidazol-4-yl)glycerol 3-phosphate + 5-amino-1-(5-phospho-beta-D-ribosyl)imidazole-4-carboxamide + L-glutamate + H(+) [RHEA:24793]
Step 5 of 9: imidazole glycerol-phosphate synthase (EC 4.3.2.10); glutaminase (EC 3.5.1.2). Genes: hisH (Sterm_2178, D1AKB6)
  5-[(5-phospho-1-deoxy-D-ribulos-1-ylimino)methylamino]-1-(5-phospho-beta-D-ribosyl)imidazole-4-carboxamide + L-glutamine = D-erythro-1-(imidazol-4-yl)glycerol 3-phosphate + 5-amino-1-(5-phospho-beta-D-ribosyl)imidazole-4-carboxamide + L-glutamate + H(+) [RHEA:24793]
  L-glutamine + H2O = L-glutamate + NH4(+) [RHEA:15889]
Step 6 of 9: imidazoleglycerol-phosphate dehydratase (EC 4.2.1.19). Genes: hisB (Sterm_2177, D1AKB5)
  D-erythro-1-(imidazol-4-yl)glycerol 3-phosphate = 3-(imidazol-4-yl)-2-oxopropyl phosphate + H2O [RHEA:11040]
Step 7 of 9: histidinol-phosphate transaminase (EC 2.6.1.9). Genes: hisC (Sterm_2176, D1AKB4)
  L-histidinol phosphate + 2-oxoglutarate = 3-(imidazol-4-yl)-2-oxopropyl phosphate + L-glutamate [RHEA:23744]
Step 8 of 9: histidinol-phosphatase (EC 3.1.3.15). Genes: Sterm_1709 (D1AII3), Sterm_1853 (D1AJ23), Sterm_1969 (D1AJD6), Sterm_2182 (D1AKC0), Sterm_3778 (D1ARX6)
  L-histidinol phosphate + H2O = L-histidinol + phosphate [RHEA:14465]
Step 9 of 9: histidinol dehydrogenase (EC 1.1.1.23). Genes: hisD (Sterm_2175, D1AKB3)
  L-histidinol + 2 NAD(+) + H2O = L-histidine + 2 NADH + 3 H(+) [RHEA:20641]
